# RNA processing > RNA surveillance > mRNA deadenylation-dependent decay > mRNA decapping complex

Organism: Lonicera japonica
Source: MapMan bin assignment (PLAZA 5.0)

RNA processing > RNA surveillance > mRNA deadenylation-dependent decay > mRNA decapping complex > regulatory component DCP1 (4):
- Lj1A257G22
- Lj2C143T8
- Lj2A968G33
- Lj2A143T31

RNA processing > RNA surveillance > mRNA deadenylation-dependent decay > mRNA decapping complex > hydrolase component DCP2 (1):
Lj3A882G53

RNA processing > RNA surveillance > mRNA deadenylation-dependent decay > mRNA decapping complex > regulatory component DCP5 (2):
- Lj3C1021G8
- Lj3A1021G35

RNA processing > RNA surveillance > mRNA deadenylation-dependent decay > mRNA decapping complex > scaffold component VCS (1):
- Lj1A897T44

Identifier: 16.4.2.2
Parent bin: RNA processing > RNA surveillance > mRNA deadenylation-dependent decay
Child terms with annotated genes: RNA processing > RNA surveillance > mRNA deadenylation-dependent decay > mRNA decapping complex > regulatory component DCP1 (4); RNA processing > RNA surveillance > mRNA deadenylation-dependent decay > mRNA decapping complex > hydrolase component DCP2 (1); RNA processing > RNA surveillance > mRNA deadenylation-dependent decay > mRNA decapping complex > regulatory component DCP5 (2); RNA processing > RNA surveillance > mRNA deadenylation-dependent decay > mRNA decapping complex > scaffold component VCS (1)
